A KEGG organism pathway
Organism: Acidilobus saccharovorans (Prokaryotes > Archaea > Thermoproteota > Acidilobus)
Derived from the reference map by orthology, which does not show that the pathway is active here.
Only part of this genome's gene assignments is listed here.

Reactions
- 4-Aminobutanoate <=> Succinate semialdehyde. 4-Aminobutanoate + 2-Oxoglutarate <=> Succinate semialdehyde + L-Glutamate (R01648, EC 2.6.1.19). Catalysed by 4-aminobutyrate aminotransferase: ASAC_0359.
- L-Glutamate <=> Ammonia + 2-Oxoglutarate. L-Glutamate + NAD+ + H2O <=> 2-Oxoglutarate + Ammonia + NADH + H+ (R00243, EC 1.4.1.3). Catalysed by glutamate dehydrogenase (NAD(P)+): ASAC_1304.
- L-Glutamate <=> Ammonia + 2-Oxoglutarate. L-Glutamate + NADP+ + H2O <=> 2-Oxoglutarate + Ammonia + NADPH + H+ (R00248, EC 1.4.1.13, 1.4.1.3). Catalysed by glutamate dehydrogenase (NAD(P)+): ASAC_1304; glutamate synthase (NADPH) small chain: ASAC_1426.
- L-Glutamine + 2-Oxoglutarate => L-Glutamate. 2 L-Glutamate + NADP+ <=> L-Glutamine + 2-Oxoglutarate + NADPH + H+ (R00114, EC 1.4.1.13). Catalysed by glutamate synthase (NADPH) small chain: ASAC_1426.
- L-Glutamate => L-Glutamine. ATP + L-Glutamate + Ammonia <=> ADP + Orthophosphate + L-Glutamine (R00253, EC 6.3.1.2). Catalysed by glutamine synthetase: ASAC_0124.
- L-Glutamine => D-Glucosamine 6-phosphate. L-Glutamine + D-Fructose 6-phosphate <=> L-Glutamate + D-Glucosamine 6-phosphate (R00768, EC 2.6.1.16). Catalysed by glutamine---fructose-6-phosphate transaminase (isomerizing): ASAC_0107, ASAC_1340.
- (S)-1-Pyrroline-5-carboxylate <=> L-Glutamate. (S)-1-Pyrroline-5-carboxylate + NAD+ + 2 H2O <=> L-Glutamate + NADH + H+ (R00707, EC 1.2.1.88). Catalysed by 1-pyrroline-5-carboxylate dehydrogenase: ASAC_0743.
- (S)-1-Pyrroline-5-carboxylate <=> L-Glutamate. (S)-1-Pyrroline-5-carboxylate + NADP+ + 2 H2O <=> L-Glutamate + NADPH + H+ (R00708, EC 1.2.1.88). Catalysed by 1-pyrroline-5-carboxylate dehydrogenase: ASAC_0743.
- L-Aspartate <=> Oxaloacetate. L-Aspartate + 2-Oxoglutarate <=> Oxaloacetate + L-Glutamate (R00355, EC 2.6.1.1). Catalysed by aspartate aminotransferase: ASAC_0616, ASAC_0828.
- L-Asparagine => L-Aspartate. L-Asparagine + H2O <=> L-Aspartate + Ammonia (R00485, EC 3.5.1.1). Catalysed by L-asparaginase / beta-aspartyl-peptidase: ASAC_0803.
- L-Aspartate <=> L-Asparagine. ATP + L-Aspartate + L-Glutamine + H2O <=> AMP + Diphosphate + L-Asparagine + L-Glutamate (R00578, EC 6.3.5.4). Catalysed by asparagine synthase (glutamine-hydrolysing): ASAC_0147.
- L-Aspartate => N-Carbamoyl-L-aspartate. Carbamoyl phosphate + L-Aspartate <=> Orthophosphate + N-Carbamoyl-L-aspartate (R01397, EC 2.1.3.2). Catalysed by aspartate carbamoyltransferase catalytic subunit: ASAC_0970; aspartate carbamoyltransferase regulatory subunit: ASAC_0969.

The pathway described above: Alanine, aspartate and glutamate metabolism - Acidilobus saccharovorans
KEGG pathway asc00250
Class: Metabolism > Amino acid metabolism
